Riboflavin biosynthesis in Corynebacterium glaucum

Class: Cofactor biosynthesis. Proteins placed by automatic annotation (unreviewed entries).

Sub-pathway: 2-hydroxy-3-oxobutyl phosphate from D-ribulose 5-phosphate
Step 1 of 1: 3,4-dihydroxy-2-butanone-4-phosphate synthase (EC 4.1.99.12); GTP cyclohydrolase II (EC 3.5.4.25). Genes: ribBA (CGLAU_06750, A0A1Q2HWU4)
  D-ribulose 5-phosphate = (2S)-2-hydroxy-3-oxobutyl phosphate + formate + H(+) [RHEA:18457]
  GTP + 4 H2O = 2,5-diamino-6-hydroxy-4-(5-phosphoribosylamino)-pyrimidine + formate + 2 phosphate + 3 H(+) [RHEA:23704]

Sub-pathway: 5-amino-6-(D-ribitylamino)uracil from GTP
Step 2 of 4: diaminohydroxyphosphoribosylaminopyrimidine deaminase (EC 3.5.4.26); 5-amino-6-(5-phosphoribosylamino)uracil reductase (EC 1.1.1.193). Genes: ribD (CGLAU_06760, A0A1Q2HWV0)
  2,5-diamino-6-hydroxy-4-(5-phosphoribosylamino)-pyrimidine + H2O + H(+) = 5-amino-6-(5-phospho-D-ribosylamino)uracil + NH4(+) [RHEA:21868]
  5-amino-6-(5-phospho-D-ribitylamino)uracil + NADP(+) = 5-amino-6-(5-phospho-D-ribosylamino)uracil + NADPH + H(+) [RHEA:17845]

Sub-pathway: riboflavin from 2-hydroxy-3-oxobutyl phosphate and 5-amino-6-(D-ribitylamino)uracil
Step 1 of 2: 6,7-dimethyl-8-ribityllumazine synthase (EC 2.5.1.78). Genes: ribH (CGLAU_06745, A0A1Q2HWT2)
  (2S)-2-hydroxy-3-oxobutyl phosphate + 5-amino-6-(D-ribitylamino)uracil = 6,7-dimethyl-8-(1-D-ribityl)lumazine + phosphate + 2 H2O + H(+) [RHEA:26152]
